Pathway: Fatty acid biosynthesis - Prevotella herbatica
KEGG pathway pher00061
Organism: Prevotella herbatica (Prokaryotes > Bacteria > Bacteroidota > Prevotella)
Genes are placed on KEGG's reference pathway by orthology. The organism may not use every step.
Class: Metabolism > Lipid metabolism

[Fatty acid biosynthesis, elongation (module M00083, complete in this genome)]
Step 1: Acetyl-[acyl-carrier protein] + Malonyl-[acyl-carrier protein] => Acetoacetyl-[acp]. Acetyl-[acyl-carrier protein] + Malonyl-[acyl-carrier protein] <=> Acetoacetyl-[acp] + CO2 + Acyl-carrier protein (R04355, EC 2.3.1.179, 2.3.1.41). Catalysed by 3-oxoacyl-[acyl-carrier-protein] synthase I: fabB (prwr041_18180), prwr041_18240, prwr041_18270; 3-oxoacyl-[acyl-carrier-protein] synthase II: prwr041_09650, fabF (prwr041_25750).
Step 2: Acetoacetyl-[acp] <=> (3R)-3-Hydroxybutanoyl-[acyl-carrier protein]. (3R)-3-Hydroxybutanoyl-[acyl-carrier protein] + NADP+ <=> Acetoacetyl-[acp] + NADPH + H+ (R04533, EC 1.1.1.100). Catalysed by 3-oxoacyl-[acyl-carrier protein] reductase: prwr041_17600, prwr041_18170.
Step 3: (3R)-3-Hydroxybutanoyl-[acyl-carrier protein] <=> But-2-enoyl-[acyl-carrier protein]. (3R)-3-Hydroxybutanoyl-[acyl-carrier protein] <=> But-2-enoyl-[acyl-carrier protein] + H2O (R04428, EC 4.2.1.59). Catalysed by 3-hydroxyacyl-[acyl-carrier-protein] dehydratase: prwr041_18320; UDP-3-O-[3-hydroxymyristoyl] N-acetylglucosamine deacetylase / 3-hydroxyacyl-[acyl-carrier-protein] dehydratase: lpxC_fabZ (prwr041_24760).
Step 4: But-2-enoyl-[acyl-carrier protein] <=> Butyryl-[acp]. Butyryl-[acp] + NAD+ <=> But-2-enoyl-[acyl-carrier protein] + NADH + H+ (R04429, EC 1.3.1.9). Catalysed by enoyl-[acyl-carrier protein] reductase II: prwr041_23040.
Step 5: Butyryl-[acp] + Malonyl-[acyl-carrier protein] => 3-Oxohexanoyl-[acp]. Butyryl-[acp] + Malonyl-[acyl-carrier protein] <=> 3-Oxohexanoyl-[acp] + CO2 + Acyl-carrier protein (R04952, EC 2.3.1.179, 2.3.1.41). Catalysed by 3-oxoacyl-[acyl-carrier-protein] synthase I: fabB, prwr041_18240, prwr041_18270; 3-oxoacyl-[acyl-carrier-protein] synthase II: prwr041_09650, fabF.
Step 6: 3-Oxohexanoyl-[acp] <=> (3R)-3-Hydroxyhexanoyl-[acyl-carrier protein]. (3R)-3-Hydroxyhexanoyl-[acyl-carrier protein] + NADP+ <=> 3-Oxohexanoyl-[acp] + NADPH + H+ (R04953, EC 1.1.1.100). Catalysed by 3-oxoacyl-[acyl-carrier protein] reductase: prwr041_17600, prwr041_18170.
Step 7: (3R)-3-Hydroxyhexanoyl-[acyl-carrier protein] <=> trans-Hex-2-enoyl-[acp]. (3R)-3-Hydroxyhexanoyl-[acyl-carrier protein] <=> trans-Hex-2-enoyl-[acp] + H2O (R04954, EC 4.2.1.59). Catalysed by 3-hydroxyacyl-[acyl-carrier-protein] dehydratase: prwr041_18320; UDP-3-O-[3-hydroxymyristoyl] N-acetylglucosamine deacetylase / 3-hydroxyacyl-[acyl-carrier-protein] dehydratase: lpxC_fabZ.
Step 8: trans-Hex-2-enoyl-[acp] <=> Hexanoyl-[acp]. Hexanoyl-[acp] + NAD+ <=> trans-Hex-2-enoyl-[acp] + NADH + H+ (R04955, EC 1.3.1.9). Catalysed by enoyl-[acyl-carrier protein] reductase II: prwr041_23040.
Step 9: Hexanoyl-[acp] + Malonyl-[acyl-carrier protein] => 3-Oxooctanoyl-[acp]. Hexanoyl-[acp] + Malonyl-[acyl-carrier protein] <=> 3-Oxooctanoyl-[acp] + CO2 + Acyl-carrier protein (R04957, EC 2.3.1.179, 2.3.1.41). Catalysed by 3-oxoacyl-[acyl-carrier-protein] synthase I: fabB, prwr041_18240, prwr041_18270; 3-oxoacyl-[acyl-carrier-protein] synthase II: prwr041_09650, fabF.
Step 10: 3-Oxooctanoyl-[acp] <=> (3R)-3-Hydroxyoctanoyl-[acyl-carrier protein]. (3R)-3-Hydroxyoctanoyl-[acyl-carrier protein] + NADP+ <=> 3-Oxooctanoyl-[acp] + NADPH + H+ (R04536, EC 1.1.1.100). Catalysed by 3-oxoacyl-[acyl-carrier protein] reductase: prwr041_17600, prwr041_18170.
Step 11: (3R)-3-Hydroxyoctanoyl-[acyl-carrier protein] <=> trans-Oct-2-enoyl-[acp]. (3R)-3-Hydroxyoctanoyl-[acyl-carrier protein] <=> trans-Oct-2-enoyl-[acp] + H2O (R04537, EC 4.2.1.59). Catalysed by 3-hydroxyacyl-[acyl-carrier-protein] dehydratase: prwr041_18320; UDP-3-O-[3-hydroxymyristoyl] N-acetylglucosamine deacetylase / 3-hydroxyacyl-[acyl-carrier-protein] dehydratase: lpxC_fabZ.
Step 12: trans-Oct-2-enoyl-[acp] <=> Octanoyl-[acp]. Octanoyl-[acp] + NAD+ <=> trans-Oct-2-enoyl-[acp] + NADH + H+ (R04958, EC 1.3.1.9). Catalysed by enoyl-[acyl-carrier protein] reductase II: prwr041_23040.
Step 13: Octanoyl-[acp] + Malonyl-[acyl-carrier protein] => 3-Oxodecanoyl-[acp]. Octanoyl-[acp] + Malonyl-[acyl-carrier protein] <=> 3-Oxodecanoyl-[acp] + CO2 + Acyl-carrier protein (R04960, EC 2.3.1.179, 2.3.1.41). Catalysed by 3-oxoacyl-[acyl-carrier-protein] synthase I: fabB, prwr041_18240, prwr041_18270; 3-oxoacyl-[acyl-carrier-protein] synthase II: prwr041_09650, fabF.
Step 14: 3-Oxodecanoyl-[acp] <=> (3R)-3-Hydroxydecanoyl-[acyl-carrier protein]. (3R)-3-Hydroxydecanoyl-[acyl-carrier protein] + NADP+ <=> 3-Oxodecanoyl-[acp] + NADPH (R04534, EC 1.1.1.100). Catalysed by 3-oxoacyl-[acyl-carrier protein] reductase: prwr041_17600, prwr041_18170.
Step 15: (3R)-3-Hydroxydecanoyl-[acyl-carrier protein] <=> trans-Dec-2-enoyl-[acp]. (3R)-3-Hydroxydecanoyl-[acyl-carrier protein] <=> trans-Dec-2-enoyl-[acp] + H2O (R04535, EC 4.2.1.59). Catalysed by 3-hydroxyacyl-[acyl-carrier-protein] dehydratase: prwr041_18320; UDP-3-O-[3-hydroxymyristoyl] N-acetylglucosamine deacetylase / 3-hydroxyacyl-[acyl-carrier-protein] dehydratase: lpxC_fabZ.
Step 16: trans-Dec-2-enoyl-[acp] <=> Decanoyl-[acp]. Decanoyl-[acp] + NAD+ <=> trans-Dec-2-enoyl-[acp] + NADH + H+ (R04961, EC 1.3.1.9). Catalysed by enoyl-[acyl-carrier protein] reductase II: prwr041_23040.
Step 17: Decanoyl-[acp] + Malonyl-[acyl-carrier protein] => 3-Oxododecanoyl-[acp]. Decanoyl-[acp] + Malonyl-[acyl-carrier protein] <=> 3-Oxododecanoyl-[acp] + CO2 + Acyl-carrier protein (R04963, EC 2.3.1.179, 2.3.1.41). Catalysed by 3-oxoacyl-[acyl-carrier-protein] synthase I: fabB, prwr041_18240, prwr041_18270; 3-oxoacyl-[acyl-carrier-protein] synthase II: prwr041_09650, fabF.
Step 18: 3-Oxododecanoyl-[acp] <=> (3R)-3-Hydroxydodecanoyl-[acyl-carrier protein]. (3R)-3-Hydroxydodecanoyl-[acyl-carrier protein] + NADP+ <=> 3-Oxododecanoyl-[acp] + NADPH + H+ (R04964, EC 1.1.1.100). Catalysed by 3-oxoacyl-[acyl-carrier protein] reductase: prwr041_17600, prwr041_18170.
Step 19: (3R)-3-Hydroxydodecanoyl-[acyl-carrier protein] <=> trans-Dodec-2-enoyl-[acp]. (3R)-3-Hydroxydodecanoyl-[acyl-carrier protein] <=> trans-Dodec-2-enoyl-[acp] + H2O (R04965, EC 4.2.1.59). Catalysed by 3-hydroxyacyl-[acyl-carrier-protein] dehydratase: prwr041_18320; UDP-3-O-[3-hydroxymyristoyl] N-acetylglucosamine deacetylase / 3-hydroxyacyl-[acyl-carrier-protein] dehydratase: lpxC_fabZ.
Step 20: trans-Dodec-2-enoyl-[acp] <=> Dodecanoyl-[acyl-carrier protein]. Dodecanoyl-[acyl-carrier protein] + NAD+ <=> trans-Dodec-2-enoyl-[acp] + NADH + H+ (R04724, EC 1.3.1.9). Catalysed by enoyl-[acyl-carrier protein] reductase II: prwr041_23040.
Step 21: Dodecanoyl-[acyl-carrier protein] + Malonyl-[acyl-carrier protein] => 3-Oxotetradecanoyl-[acp]. Dodecanoyl-[acyl-carrier protein] + Malonyl-[acyl-carrier protein] <=> 3-Oxotetradecanoyl-[acp] + CO2 + Acyl-carrier protein (R04726, EC 2.3.1.179, 2.3.1.41). Catalysed by 3-oxoacyl-[acyl-carrier-protein] synthase I: fabB, prwr041_18240, prwr041_18270; 3-oxoacyl-[acyl-carrier-protein] synthase II: prwr041_09650, fabF.
Step 22: 3-Oxotetradecanoyl-[acp] <=> (3R)-3-Hydroxytetradecanoyl-[acyl-carrier protein]. (3R)-3-Hydroxytetradecanoyl-[acyl-carrier protein] + NADP+ <=> 3-Oxotetradecanoyl-[acp] + NADPH + H+ (R04566, EC 1.1.1.100). Catalysed by 3-oxoacyl-[acyl-carrier protein] reductase: prwr041_17600, prwr041_18170.
Step 23: (3R)-3-Hydroxytetradecanoyl-[acyl-carrier protein] <=> trans-Tetradec-2-enoyl-[acp]. (3R)-3-Hydroxytetradecanoyl-[acyl-carrier protein] <=> trans-Tetradec-2-enoyl-[acp] + H2O (R04568, EC 4.2.1.59). Catalysed by 3-hydroxyacyl-[acyl-carrier-protein] dehydratase: prwr041_18320; UDP-3-O-[3-hydroxymyristoyl] N-acetylglucosamine deacetylase / 3-hydroxyacyl-[acyl-carrier-protein] dehydratase: lpxC_fabZ.
Step 24: trans-Tetradec-2-enoyl-[acp] <=> Tetradecanoyl-[acp]. Tetradecanoyl-[acp] + NAD+ <=> trans-Tetradec-2-enoyl-[acp] + NADH + H+ (R04966, EC 1.3.1.9). Catalysed by enoyl-[acyl-carrier protein] reductase II: prwr041_23040.
Step 25: Tetradecanoyl-[acp] + Malonyl-[acyl-carrier protein] => 3-Oxohexadecanoyl-[acp]. Tetradecanoyl-[acp] + Malonyl-[acyl-carrier protein] <=> 3-Oxohexadecanoyl-[acp] + CO2 + Acyl-carrier protein (R04968, EC 2.3.1.179, 2.3.1.41). Catalysed by 3-oxoacyl-[acyl-carrier-protein] synthase I: fabB, prwr041_18240, prwr041_18270; 3-oxoacyl-[acyl-carrier-protein] synthase II: prwr041_09650, fabF.
Step 26: 3-Oxohexadecanoyl-[acp] <=> (3R)-3-Hydroxypalmitoyl-[acyl-carrier protein]. (3R)-3-Hydroxypalmitoyl-[acyl-carrier protein] + NADP+ <=> 3-Oxohexadecanoyl-[acp] + NADPH + H+ (R04543, EC 1.1.1.100). Catalysed by 3-oxoacyl-[acyl-carrier protein] reductase: prwr041_17600, prwr041_18170.
Step 27: (3R)-3-Hydroxypalmitoyl-[acyl-carrier protein] <=> trans-Hexadec-2-enoyl-[acp]. (3R)-3-Hydroxypalmitoyl-[acyl-carrier protein] <=> trans-Hexadec-2-enoyl-[acp] + H2O (R04544, EC 4.2.1.59). Catalysed by 3-hydroxyacyl-[acyl-carrier-protein] dehydratase: prwr041_18320; UDP-3-O-[3-hydroxymyristoyl] N-acetylglucosamine deacetylase / 3-hydroxyacyl-[acyl-carrier-protein] dehydratase: lpxC_fabZ.
Step 28: trans-Hexadec-2-enoyl-[acp] <=> Hexadecanoyl-[acp]. Hexadecanoyl-[acp] + NAD+ <=> trans-Hexadec-2-enoyl-[acp] + NADH + H+ (R04969, EC 1.3.1.9). Catalysed by enoyl-[acyl-carrier protein] reductase II: prwr041_23040.

[Fatty acid biosynthesis, initiation (module M00082, partly present)]
Step 1: Acetyl-CoA <=> Malonyl-CoA. Reaction R00742. No gene is listed for this step.
Step 2: Malonyl-CoA => Malonyl-[acyl-carrier protein]. Malonyl-CoA + Acyl-carrier protein <=> CoA + Malonyl-[acyl-carrier protein] (R01626, EC 2.3.1.39). Catalysed by [acyl-carrier-protein] S-malonyltransferase: prwr041_25600.
Step 3: From the substrate of step 1: Acetyl-CoA => Acetyl-[acyl-carrier protein]. Reaction R01624. No gene is listed for this step.
Step 4: Acetyl-[acyl-carrier protein] + Malonyl-[acyl-carrier protein] => Acetoacetyl-[acp]. Reaction R04355 (fabB, prwr041_18240, prwr041_18270, prwr041_09650, fabF), as in step 1 of module M00083.
- Alternative to steps 3-4: Acetyl-CoA + Malonyl-[acyl-carrier protein] => Acetoacetyl-[acp]. Acetyl-CoA + Malonyl-[acyl-carrier protein] <=> Acetoacetyl-[acp] + CoA + CO2 (R10707, EC 2.3.1.180). Catalysed by 3-oxoacyl-[acyl-carrier-protein] synthase III: fabH2 (prwr041_15230).

[Further reactions]
- Hexadecanoic acid => Palmitoyl-CoA. ATP + Hexadecanoic acid + CoA <=> AMP + Palmitoyl-CoA + Diphosphate (R01280, EC 6.2.1.3). Catalysed by long-chain-fatty-acid---CoA ligase: prwr041_13950, prwr041_23520, prwr041_23530.
- Acyl-[acyl-carrier protein] + Malonyl-[acyl-carrier protein] => 3-Oxoacyl-[acyl-carrier protein]. Acyl-[acyl-carrier protein] + Malonyl-[acyl-carrier protein] <=> 3-Oxoacyl-[acyl-carrier protein] + CO2 + Acyl-carrier protein (R02768, EC 2.3.1.179, 2.3.1.41). Catalysed by 3-oxoacyl-[acyl-carrier-protein] synthase I: fabB, prwr041_18240, prwr041_18270; 3-oxoacyl-[acyl-carrier-protein] synthase II: prwr041_09650, fabF.
- 3-Oxoacyl-[acyl-carrier protein] <=> (3R)-3-Hydroxyacyl-[acyl-carrier protein]. (3R)-3-Hydroxyacyl-[acyl-carrier protein] + NADP+ <=> 3-Oxoacyl-[acyl-carrier protein] + NADPH + H+ (R02767, EC 1.1.1.100). Catalysed by 3-oxoacyl-[acyl-carrier protein] reductase: prwr041_17600, prwr041_18170.
- (3R)-3-Hydroxyacyl-[acyl-carrier protein] <=> trans-2,3-Dehydroacyl-[acyl-carrier protein]. (3R)-3-Hydroxyacyl-[acyl-carrier protein] <=> trans-2,3-Dehydroacyl-[acyl-carrier protein] + H2O (R10208, EC 4.2.1.59). Catalysed by 3-hydroxyacyl-[acyl-carrier-protein] dehydratase: prwr041_18320; UDP-3-O-[3-hydroxymyristoyl] N-acetylglucosamine deacetylase / 3-hydroxyacyl-[acyl-carrier-protein] dehydratase: lpxC_fabZ.
- trans-2,3-Dehydroacyl-[acyl-carrier protein] <=> Acyl-[acyl-carrier protein]. Acyl-[acyl-carrier protein] + NAD+ <=> trans-2,3-Dehydroacyl-[acyl-carrier protein] + NADH + H+ (R01403, EC 1.3.1.9). Catalysed by enoyl-[acyl-carrier protein] reductase II: prwr041_23040.
- Hexadecanoyl-[acp] + Malonyl-[acyl-carrier protein] => 3-Oxostearoyl-[acp]. Hexadecanoyl-[acp] + Malonyl-[acyl-carrier protein] <=> 3-Oxostearoyl-[acp] + Acyl-carrier protein + CO2 (R07762, EC 2.3.1.179, 2.3.1.41). Catalysed by 3-oxoacyl-[acyl-carrier-protein] synthase I: fabB, prwr041_18240, prwr041_18270; 3-oxoacyl-[acyl-carrier-protein] synthase II: prwr041_09650, fabF.
- 3-Oxostearoyl-[acp] <=> (3R)-3-Hydroxyoctadecanoyl-[acyl-carrier protein]. 3-Oxostearoyl-[acp] + NADPH + H+ <=> (3R)-3-Hydroxyoctadecanoyl-[acyl-carrier protein] + NADP+ (R07763, EC 1.1.1.100). Catalysed by 3-oxoacyl-[acyl-carrier protein] reductase: prwr041_17600, prwr041_18170.
- (3R)-3-Hydroxyoctadecanoyl-[acyl-carrier protein] <=> (2E)-Octadecenoyl-[acp]. (3R)-3-Hydroxyoctadecanoyl-[acyl-carrier protein] <=> (2E)-Octadecenoyl-[acp] + H2O (R07764, EC 2.3.1.-, 4.2.1.-). Catalysed by 3-hydroxyacyl-[acyl-carrier-protein] dehydratase: prwr041_18320.
- (2E)-Octadecenoyl-[acp] <=> Octadecanoyl-[acyl-carrier protein]. (2E)-Octadecenoyl-[acp] + NADH + H+ <=> Octadecanoyl-[acyl-carrier protein] + NAD+ (R07765, EC 1.3.1.9). Catalysed by enoyl-[acyl-carrier protein] reductase II: prwr041_23040.
- Long-chain fatty acid => Long-chain acyl-CoA. ATP + Long-chain fatty acid + CoA <=> AMP + Diphosphate + Long-chain acyl-CoA (R00390, EC 6.2.1.3). Catalysed by long-chain-fatty-acid---CoA ligase: prwr041_13950, prwr041_23520, prwr041_23530.

[Other genes on the map]
- prwr041_05870: acyl carrier protein [K02078]
- acpP_1 (prwr041_09660): acyl carrier protein [K02078]
- acpP_2 (prwr041_18200): acyl carrier protein [K02078]
- prwr041_18260: acyl carrier protein [K02078]

[Modules complete in this genome]
- beta-Oxidation, acyl-CoA synthesis (M00086)
- Fatty acid biosynthesis, elongation (M00083)
